Clusters of the STRING functional association network
Organism: Yersinia pestis CO92

Mostly uncharacterized, incl. Peptidase regulator activity, and ATP cone domain: YPO_RS02990, YPO_RS02995, pbpC, YPO_RS14980, YPO_RS14985, YPO_RS15710, YPO_RS15715, YPO_RS15720, YPO_RS15725, YPO_RS15730, YPO_RS15735, tnp-48, nrdR, YPO_RS16860, YPO_RS16865, tnp-49
Mixed, incl. DcrB, and Peptidase family M48: YPO_RS02990, YPO_RS02995, YPO_RS14980, YPO_RS14985, YPO_RS15710, YPO_RS15715, YPO_RS15720, YPO_RS15725, YPO_RS15730, YPO_RS15735
Mixed, incl. Peptidase family M48, and Helix_turn_helix, Lux Regulon: YPO_RS02990, YPO_RS02995, YPO_RS14980, YPO_RS14985, YPO_RS15735
Mixed, incl. DcrB, and Fimbrial-type adhesion domain: YPO_RS15710, YPO_RS15715, YPO_RS15720, YPO_RS15725, YPO_RS15730
Mixed, incl. Peptidase regulator activity, and ATP cone domain: pbpC, nrdR, YPO_RS16860, YPO_RS16865, tnp-49
Mostly uncharacterized, incl. Autotransporter beta-domain, and Arginine and proline metabolism: mdtD, YPO_RS01060, YPO_RS01420, yedE, yedF, yapK, YPO_RS03900, yapG, asoB, YPO_RS04650, YPO_RS04655, YPO_RS05430, insB, insA, YPO_RS05765, YPO_RS05770, YPO_RS05775, YPO1278, YPO_RS07390, YPO_RS07805, appA, yapJ, glpM, YPO1868, YPO1870, YPO_RS11535, YPO_RS11540, YPO_RS11545, YPO_RS11550, YPO_RS11555, YPO_RS11560, YPO_RS11565, YPO_RS11570, YPO_RS11575, YPO_RS11580, YPO_RS11585, YPO_RS11590, YPO_RS11595, tnp-32, YPO_RS11605, YPO_RS11610, YPO_RS11615, YPO_RS11645, YPO_RS11660, YPO_RS12845, YPO_RS13350, YPO_RS14170, yapC, int-3, YPO_RS15070, YPO_RS15330, yapA, yapL, YPO_RS18205, yapE
Mostly uncharacterized, incl. Autotransporter beta-domain, and Bacterial Ig-like domain 2: YPO_RS01420, yedE, yedF, yapK, YPO_RS03900, yapG, asoB, YPO_RS05430, insB, insA, YPO_RS05765, YPO_RS05770, YPO_RS05775, YPO_RS07805, appA, yapJ, glpM, YPO1868, YPO1870, YPO_RS11535, YPO_RS11540, YPO_RS11545, YPO_RS11550, YPO_RS11555, YPO_RS11560, YPO_RS11565, YPO_RS11570, YPO_RS11575, YPO_RS11580, YPO_RS11585, YPO_RS11590, YPO_RS11595, tnp-32, YPO_RS11605, YPO_RS11610, YPO_RS11615, YPO_RS11645, YPO_RS11660, YPO_RS12845, YPO_RS13350, YPO_RS14170, yapC, int-3, YPO_RS15070, YPO_RS15330, yapA, yapL, YPO_RS18205, yapE
Mostly uncharacterized, incl. Bacterial Ig-like domain 2, and Arginine and proline metabolism: yedE, yedF, insB, insA, YPO_RS05765, YPO_RS05770, YPO_RS05775, YPO_RS11535, YPO_RS11540, YPO_RS11545, YPO_RS11550, YPO_RS11555, YPO_RS11560, YPO_RS11565, YPO_RS11570, YPO_RS11575, YPO_RS11580, YPO_RS11585, YPO_RS11590, YPO_RS11595, tnp-32, YPO_RS11605, YPO_RS11610, YPO_RS11615, YPO_RS11645, YPO_RS11660, YPO_RS14170, int-3, YPO_RS15070
Mostly uncharacterized, incl. Bacterial Ig-like domain 2, and Fibronectin type 3 domain: YPO_RS11535, YPO_RS11540, YPO_RS11545, YPO_RS11550, YPO_RS11555, YPO_RS11560, YPO_RS11565, YPO_RS11570, YPO_RS11575, YPO_RS11580, YPO_RS11585, YPO_RS11590, YPO_RS11595, YPO_RS11605, YPO_RS11610, YPO_RS11645, YPO_RS11660, YPO_RS14170
Mostly uncharacterized, incl. Bacterial Ig-like domain 2: YPO_RS11535, YPO_RS11540, YPO_RS11545, YPO_RS11550, YPO_RS11555, YPO_RS11560, YPO_RS11565, YPO_RS11570, YPO_RS11575, YPO_RS11580, YPO_RS11585
Mostly uncharacterized, incl. Bacterial Ig-like domain 2: YPO_RS11540, YPO_RS11545, YPO_RS11550, YPO_RS11560, YPO_RS11565, YPO_RS11570
Mixed, incl. Fibronectin type 3 domain, and Entry into host: YPO_RS11590, YPO_RS11595, YPO_RS11605, YPO_RS11610, YPO_RS11645, YPO_RS11660
DNA excision, and DNA ligation: ligB, b4058, uvrB, uvrC, dnaL, mutU
Mixed, incl. Sulfurtransferase TusA, and Transposase, IS1: yedE, yedF, insB, insA, int-3, YPO_RS15070
Mixed, incl. Autotransporter beta-domain, and Cellular response to abiotic stimulus: yapK, YPO_RS03900, yapG, asoB, YPO_RS05430, YPO_RS07805, appA, yapJ, glpM, YPO_RS12845, YPO_RS13350, yapC, YPO_RS15330, yapA, yapL, YPO_RS18205, yapE
Outer membrane autotransporter barrel, and Cellular response to abiotic stimulus: yapK, yapG, YPO_RS07805, appA, yapJ, glpM, YPO_RS13350, yapC, yapA, yapE
Pertactin, and Parallel beta-helix repeats: yapJ, glpM, yapC, yapA, yapE
Mixed, incl. YhcH/YjgK/YiaL, and Amino acid permease: YPO_RS03900, asoB, YPO_RS12845, YPO_RS15330, YPO_RS18205
Xylene degradation, and Transcriptional regulatory protein, C terminal: mdtD, YPO_RS01060, YPO_RS04650, YPO_RS04655, YPO_RS07390
Mixed, incl. Leucine-rich repeats, outliers, and Sel1-like repeats.: yiaA, YPO0113, YPO_RS05955, YPO_RS05965, YPO_RS05970, YPO_RS10935, YPO_RS16195, ybcI
Mostly uncharacterized, incl. Response to biotic stimulus, and Heme: y1062, YPO_RS05335, YPO_RS05340, YPO_RS05345, YPO_RS05350, YPO_RS05880, cueP, YPO_RS07560, YPO_RS07900, ypmt1.57c-18, y1093-18, ycfJ, YPO_RS09645, YPO_RS09650, YPO_RS09655, y1062-10, y1062-11, amn, YPO_RS12540, YPO_RS12555, cas6f, csy3, csy2, csy1, YPO2466, cas3f, cas1f, YPO_RS13835, katY, cybC, cybB, YPO_RS17650, YPO_RS19130, y1062-21, YPO_RS21050, YPO_RS21060, yieH
Mixed, incl. Response to biotic stimulus, and Heme: y1062, YPO_RS05335, YPO_RS05340, YPO_RS05345, YPO_RS05350, YPO_RS05880, cueP, YPO_RS07560, YPO_RS07900, YPO_RS09645, YPO_RS09650, YPO_RS09655, y1062-10, y1062-11, cas6f, csy3, csy2, csy1, YPO2466, cas3f, cas1f, YPO_RS13835, katY, cybC, cybB, YPO_RS17650, YPO_RS19130, y1062-21, yieH
Mixed, incl. Single-species biofilm formation, and Heme: y1062, YPO_RS05335, YPO_RS05340, YPO_RS05345, YPO_RS05350, cueP, YPO_RS07560, YPO_RS09645, YPO_RS09650, YPO_RS09655, y1062-10, y1062-11, katY, cybC, cybB, YPO_RS17650, YPO_RS19130, y1062-21, yieH
Mixed, incl. Single-species biofilm formation, and Helix-turn-helix XRE-family like proteins: YPO_RS05335, YPO_RS05340, YPO_RS05345, YPO_RS05350, cueP, YPO_RS07560, y1062-11, katY, cybC, cybB, YPO_RS17650, YPO_RS19130, yieH
Single-species biofilm formation, and Helix-turn-helix XRE-family like proteins: YPO_RS05335, YPO_RS05340, YPO_RS05345, YPO_RS05350, YPO_RS19130
Mixed, incl. ShET2 enterotoxin, N-terminal region, and Haloacid dehalogenase-like hydrolase: cueP, YPO_RS07560, y1062-11, YPO_RS17650, yieH
SOS response: b4043, recN, sfiA, YPO_RS09870, lexB
Mixed, incl. Defense response to virus, and Maintenance of DNA repeat elements: cas6f, csy3, csy2, csy1, cas3f, cas1f
Mixed, incl. AMP nucleosidase activity, and AsmA-like C-terminal region: amn, YPO_RS12540, YPO_RS12555, YPO_RS21050, YPO_RS21060
Amino acid transport, and Bacterial periplasmic substrate-binding proteins: YPO_RS06400, artM, artQ, artI, artP, fliY, yecS, yecC, glnH, glnP, glnQ, gltL, gltK, gltJ, glnH-2, hisJ, hisQ, hisM, hisP, YPO_RS17160, YPO_RS17185, YPO_RS17190, YPO_RS17195, YPO_RS17200, YPO3258, YPO_RS17205, hpxX, YPO_RS17215, hpxZ, YPO_RS17225, YPO_RS17230, ygaH, YPO_RS17670, YPO_RS21655, YPO_RS21660, YPO_RS21665
Amino acid transport: artM, artQ, artI, artP, fliY, yecS, yecC, glnH, glnP, glnQ, gltL, gltK, gltJ, glnH-2, hisJ, hisQ, hisM, hisP, YPO_RS17185, YPO_RS17190, YPO_RS17195, YPO_RS17200, YPO_RS21655, YPO_RS21660, YPO_RS21665
Amino acid transport: fliY, yecS, yecC, glnH, glnP, glnQ, gltL, gltK, gltJ, glnH-2, YPO_RS21655, YPO_RS21660, YPO_RS21665
Mixed, incl. Bacterial periplasmic substrate-binding proteins, and ABC-type amino acid transporter activity: fliY, yecS, yecC, YPO_RS21655, YPO_RS21660, YPO_RS21665
Mixed, incl. ABC-type amino acid transporter activity, and Solute-binding protein family 3/N-terminal domain of MltF: artM, artQ, artI, artP, hisJ, hisQ, hisM, hisP
Mixed, incl. NTF2-like domain superfamily, and Peptidase family M20/M25/M40: YPO_RS06400, YPO_RS17160, YPO3258, YPO_RS17205, hpxX, YPO_RS17215, hpxZ, YPO_RS17225, YPO_RS17230, ygaH
Mixed, incl. NTF2-like domain superfamily, and Helix-turn-helix domain, rpiR family: YPO3258, YPO_RS17205, hpxX, YPO_RS17215, hpxZ
Base excision repair: nfo, YPO_RS10160, xth, nth, ogt, ung
Mixed, incl. Latent infection - Other responses of Mtb to phagocytosis, and Oligopeptide/dipeptide transporter, C-terminal region: yejF, YPO_RS07355, YPO_RS07360, YPO_RS07365, oppA, oppB, oppC, oppD, oppF, mppA, tnp-35, YPO2354, sapA, sapB, sapC, sapD, sapF, YPO_RS14265, YPO_RS14270, YPO_RS14275, YPO_RS14280, YPO_RS14285, YPO_RS18215, YPO_RS18220, YPO_RS18225, YPO_RS18230, dppE, dppD, dppC, dppB, dppA
Latent infection - Other responses of Mtb to phagocytosis, and Oligopeptide/dipeptide transporter, C-terminal region: oppA, oppB, oppC, oppD, oppF, mppA, sapA, sapB, sapC, sapD, sapF, YPO_RS14265, YPO_RS14270, YPO_RS14275, YPO_RS14280, YPO_RS14285, YPO_RS18215, YPO_RS18220, YPO_RS18225, YPO_RS18230, dppE, dppD, dppC, dppB, dppA
Latent infection - Other responses of Mtb to phagocytosis, and Oligopeptide/dipeptide transporter, C-terminal region: oppA, oppB, oppC, oppD, oppF, mppA, YPO_RS14265, YPO_RS14270, YPO_RS14275, YPO_RS14280, YPO_RS14285, YPO_RS18215, YPO_RS18220, YPO_RS18225, YPO_RS18230, dppE, dppD, dppC, dppB, dppA
